Sterol Biosynthesis in Psychroflexus tropicus DSM 15496
Subsystem of EMBL GEMs Psychroflexus tropicus DSM 15496, a genome-scale metabolic model of Psychroflexus tropicus DSM 15496. It holds 3 reactions and 1 gene.
The model file names no subsystems; reactions are grouped by the subsystem or pathway that their identifiers have in BiGG, VMH, KEGG or MetaCyc, so a group may be only a fragment of its pathway.

- ATP + R Mevalonate -> ADP + H+ + R 5 Phosphomevalonate in the cytosol. Mevalonate kinase  atp (EC 2.7.1.36), no gene assigned.
- ATP + R 5 Phosphomevalonate -> ADP + R 5 Diphosphomevalonate in the cytosol. Phosphomevalonate kinase (EC 2.7.4.2), no gene assigned.
- ATP + R 5 Diphosphomevalonate -> ADP + CO2 + Isopentenyl diphosphate + Phosphate in the cytosol. Diphosphomevalonate decarboxylase (EC 4.1.1.33), encoded by WP_019037821.1.